# Phosphonate and phosphinate metabolism - Enterobacter roggenkampii DSM 16690
KEGG pathway ern00440
Organism: Enterobacter roggenkampii DSM 16690 (Prokaryotes > Bacteria > Enterobacteria > Enterobacter)
Genes are placed on KEGG's reference pathway by orthology. The organism may not use every step.
Class: Metabolism > Metabolism of other amino acids

[Reactions]
- Methylphosphonate => alpha-D-Ribose 1-methylphosphonate 5-triphosphate. ATP + Methylphosphonate <=> alpha-D-Ribose 1-methylphosphonate 5-triphosphate + Adenine (R10185, EC 2.7.8.37). Catalysed by alpha-D-ribose 1-methylphosphonate 5-triphosphate synthase subunit PhnL: BFV67_01735; alpha-D-ribose 1-methylphosphonate 5-triphosphate synthase subunit PhnI: BFV67_01750; alpha-D-ribose 1-methylphosphonate 5-triphosphate synthase subunit PhnH: BFV67_01755; alpha-D-ribose 1-methylphosphonate 5-triphosphate synthase subunit PhnG: BFV67_01760.
- alpha-D-Ribose 1-methylphosphonate 5-triphosphate => alpha-D-Ribose 1-methylphosphonate 5-phosphate. alpha-D-Ribose 1-methylphosphonate 5-triphosphate + H2O <=> alpha-D-Ribose 1-methylphosphonate 5-phosphate + Diphosphate (R10186, EC 3.6.1.63). Catalysed by alpha-D-ribose 1-methylphosphonate 5-triphosphate diphosphatase: BFV67_01730.
- alpha-D-Ribose 1-methylphosphonate 5-phosphate => Methane + alpha-D-Ribose 1,2-cyclic phosphate 5-phosphate. alpha-D-Ribose 1-methylphosphonate 5-phosphate + S-Adenosyl-L-methionine + Reduced acceptor <=> alpha-D-Ribose 1,2-cyclic phosphate 5-phosphate + Methane + L-Methionine + 5'-Deoxyadenosine + Acceptor (R10204, EC 4.7.1.1). Catalysed by alpha-D-ribose 1-methylphosphonate 5-phosphate C-P lyase: BFV67_01745.
- alpha-D-Ribose 1,2-cyclic phosphate 5-phosphate => D-Ribose 1,5-bisphosphate. alpha-D-Ribose 1,2-cyclic phosphate 5-phosphate + H2O <=> D-Ribose 1,5-bisphosphate (R10205, EC 3.1.4.55). Catalysed by phosphoribosyl 1,2-cyclic phosphate phosphodiesterase: BFV67_01715.
- 2-Aminoethylphosphonate => 2-Acetamidoethylphosphonate. Acetyl-CoA + 2-Aminoethylphosphonate <=> 2-Acetamidoethylphosphonate + CoA (R11479, EC 2.3.1.280). Catalysed by (aminoalkyl)phosphonate N-acetyltransferase / [protein]-L-lysine N-acetyltransferase: BFV67_01720.
